Ribosome 50S subunit in Salinispora tropica CNB-440

Genome GCF_000016425.1 (Actinomycetota); 32 of 33 orthologous groups present.

- RplA, Ribosomal protein L1 (COG0081): STROP_RS19800 (WP_012015136.1, 238 aa)
- RplB, Ribosomal protein L2 (COG0090): STROP_RS19720 (WP_012015122.1, 279 aa)
- RplC, Ribosomal protein L3 (COG0087): STROP_RS19735 (WP_012015125.1, 219 aa)
- RplD, Ribosomal protein L4 (COG0088): STROP_RS19730 (WP_012015124.1, 216 aa)
- RplE, Ribosomal protein L5 (COG0094): STROP_RS19675 (WP_037329614.1, 180 aa)
- RplF, Ribosomal protein L6P/L9E (COG0097): STROP_RS19660 (WP_012015113.1, 180 aa)
- RplI, Ribosomal protein L9 (COG0359): STROP_RS22985 (WP_012015745.1, 148 aa)
- RplJ, Ribosomal protein L10 (COG0244): STROP_RS19795 (WP_012015135.1, 181 aa)
- RplK, Ribosomal protein L11 (COG0080): STROP_RS19805 (WP_012015137.1, 143 aa)
- RplL, Ribosomal protein L7/L12 (COG0222): STROP_RS19790 (WP_012015134.1, 128 aa)
- RplM, Ribosomal protein L13 (COG0102): STROP_RS19435 (WP_012015069.1, 147 aa)
- RplN, Ribosomal protein L14 (COG0093): STROP_RS19685 (WP_007073026.1, 122 aa)
- RplO, Ribosomal protein L15 (COG0200): STROP_RS19640 (WP_012015109.1, 147 aa)
- RplQ, Ribosomal protein L17 (COG0203): STROP_RS19590 (WP_012015099.1, 190 aa)
- RplR, Ribosomal protein L18 (COG0256): STROP_RS19655 (WP_012015112.1, 129 aa)
- RplS, Ribosomal protein L19 (COG0335): STROP_RS06605 (WP_011905211.1, 118 aa)
- RplT, Ribosomal protein L20 (COG0292): STROP_RS09490 (WP_011905776.1, 130 aa)
- RplU, Ribosomal protein L21 (COG0261): STROP_RS17475 (WP_012014687.1, 104 aa)
- RplV, Ribosomal protein L22 (COG0091): STROP_RS19710 (WP_012015120.1, 152 aa)
- RplW, Ribosomal protein L23 (COG0089): STROP_RS19725 (WP_012015123.1, 100 aa)
- RplX, Ribosomal protein L24 (COG0198): STROP_RS19680 (WP_012015116.1, 108 aa)
- RplY, Ribosomal protein L25 (general stress protein Ctc) (COG1825): STROP_RS04005 (WP_011904701.1, 233 aa)
- RpmA, Ribosomal protein L27 (COG0211): STROP_RS17470 (WP_012014686.1, 84 aa)
- RpmB, Ribosomal protein L28 (COG0227): STROP_RS06445 (WP_011905179.1, 63 aa), STROP_RS14325 (WP_012014075.1, 78 aa)
- RpmC, Ribosomal protein L29 (COG0255): STROP_RS19695 (WP_012015118.1, 78 aa)
- RpmD, Ribosomal protein L30/L7E (COG1841): STROP_RS19645 (WP_012015110.1, 60 aa)
- RpmE, Ribosomal protein L31 (COG0254): STROP_RS14335 (WP_012014077.1, 86 aa), STROP_RS18325 (WP_012014851.1, 74 aa)
- RpmF, Ribosomal protein L32 (COG0333): STROP_RS06485 (WP_011905187.1, 57 aa), STROP_RS15095 (WP_026275260.1, 59 aa)
- RpmG, Ribosomal protein L33 (COG0267): STROP_RS14320 (WP_012014074.1, 55 aa), STROP_RS19835 (WP_012015142.1, 55 aa)
- RpmH, Ribosomal protein L34 (COG0230): STROP_RS23185 (WP_012015785.1, 45 aa)
- RpmI, Ribosomal protein L35 (COG0291): STROP_RS09485 (WP_011905775.1, 64 aa)
- RpmJ, Ribosomal protein L36 (COG0257): STROP_RS19615 (WP_012015104.1, 37 aa)
Not found in this genome: RplP (COG0197)
